# Riboflavin metabolism - Ensifer adhaerens OV14
KEGG pathway ead00740
Organism: Ensifer adhaerens OV14 (Prokaryotes > Bacteria > Alphaproteobacteria > Ensifer)
Genes are placed on KEGG's reference pathway by orthology. The organism may not use every step.
Class: Metabolism > Metabolism of cofactors and vitamins

Riboflavin biosynthesis, plants and bacteria, GTP => riboflavin/FMN/FAD (module M00125, partly present)
1. GTP => 2,5-Diamino-6-(5-phospho-D-ribosylamino)pyrimidin-4(3H)-one. GTP + 4 H2O <=> Formate + 2,5-Diamino-6-(5-phospho-D-ribosylamino)pyrimidin-4(3H)-one + 2 Orthophosphate (R00425, EC 3.5.4.25). Catalysed by 3,4-dihydroxy 2-butanone 4-phosphate synthase / GTP cyclohydrolase II: ribA (OV14_1841).
2. 2,5-Diamino-6-(5-phospho-D-ribosylamino)pyrimidin-4(3H)-one => 5-Amino-6-(5'-phosphoribosylamino)uracil. 2,5-Diamino-6-(5-phospho-D-ribosylamino)pyrimidin-4(3H)-one + H2O <=> 5-Amino-6-(5'-phosphoribosylamino)uracil + Ammonia (R03459, EC 3.5.4.26). Catalysed by diaminohydroxyphosphoribosylaminopyrimidine deaminase / 5-amino-6-(5-phosphoribosylamino)uracil reductase: ribD (OV14_2243).
3. 5-Amino-6-(5'-phosphoribosylamino)uracil => 5-Amino-6-(5'-phospho-D-ribitylamino)uracil. 5-Amino-6-(5'-phospho-D-ribitylamino)uracil + NADP+ <=> 5-Amino-6-(5'-phosphoribosylamino)uracil + NADPH + H+ (R03458, EC 1.1.1.193). Catalysed by diaminohydroxyphosphoribosylaminopyrimidine deaminase / 5-amino-6-(5-phosphoribosylamino)uracil reductase: ribD.
4. 5-Amino-6-(5'-phospho-D-ribitylamino)uracil => 5-Amino-6-(1-D-ribitylamino)uracil. Reaction R07280. No gene is listed for this step.
5. New starting compound: D-Ribulose 5-phosphate => L-3,4-Dihydroxybutan-2-one 4-phosphate. D-Ribulose 5-phosphate <=> L-3,4-Dihydroxybutan-2-one 4-phosphate + Formate (R07281, EC 4.1.99.12). Catalysed by 3,4-dihydroxy 2-butanone 4-phosphate synthase / GTP cyclohydrolase II: ribA.
6. 5-Amino-6-(1-D-ribitylamino)uracil + L-3,4-Dihydroxybutan-2-one 4-phosphate => 6,7-Dimethyl-8-(D-ribityl)lumazine. 5-Amino-6-(1-D-ribitylamino)uracil + L-3,4-Dihydroxybutan-2-one 4-phosphate <=> 6,7-Dimethyl-8-(D-ribityl)lumazine + 2 H2O + Orthophosphate (R04457, EC 2.5.1.78). Catalysed by 6,7-dimethyl-8-ribityllumazine synthase: ribH1 (OV14_3635), ribH2 (OV14_2249).
7. 6,7-Dimethyl-8-(D-ribityl)lumazine => Riboflavin. 2 6,7-Dimethyl-8-(D-ribityl)lumazine <=> Riboflavin + 5-Amino-6-(1-D-ribitylamino)uracil (R00066, EC 2.5.1.9). Catalysed by riboflavin synthase: OV14_2244.
8. Riboflavin => FMN. ATP + Riboflavin <=> ADP + FMN (R00549, EC 2.7.1.26). Catalysed by riboflavin kinase / FMN adenylyltransferase: ribF (OV14_1726).
9. FMN => FAD. ATP + FMN <=> Diphosphate + FAD (R00161, EC 2.7.7.2). Catalysed by riboflavin kinase / FMN adenylyltransferase: ribF.

Further reactions
  Dimethylallyl phosphate + Reduced FMN => Prenylated FMNH2. Dimethylallyl phosphate + Reduced FMN <=> Prenylated FMNH2 + Orthophosphate (R11225, EC 2.5.1.129). Catalysed by flavin prenyltransferase: ubiX (OV14_b0515), ubiX (OV14_b0310), ubiX (OV14_b0159).
